A KEGG organism pathway
Organism: Bradyrhizobium canariense (Prokaryotes > Bacteria > Alphaproteobacteria > Bradyrhizobium)
Genes are placed on KEGG's reference pathway by orthology. The organism may not use every step.

[Genes]
- BcanWSM471_06450: 5-formyltetrahydrofolate cyclo-ligase [K01934; EC 6.3.3.2]
- BcanWSM471_28530: dihydrofolate reductase [K00287; EC 1.5.1.3]
- BcanWSM471_22425: serine hydroxymethyltransferase [K00600; EC 2.1.2.1]
- BcanWSM471_28540: thymidylate synthase [K00560; EC 2.1.1.45]
- metH (BcanWSM471_05880): methionine synthase [K00548; EC 2.1.1.13]

The pathway described above: Folate transport and metabolism - Bradyrhizobium canariense
KEGG pathway bcan04981
Class: Organismal Systems > Digestive system
